# Teichoic acid biosynthesis - Pseudoxanthomonas japonensis
KEGG pathway pjp00552
Organism: Pseudoxanthomonas japonensis (Prokaryotes > Bacteria > other Gammaproteobacteria > Pseudoxanthomonas)
Derived from the reference map by orthology, which does not show that the pathway is active here.
Only part of this genome's gene assignments is listed here.
Class: Metabolism > Glycan biosynthesis and metabolism

[Reactions]
- di-trans,poly-cis-Undecaprenyl diphosphate => di-trans,poly-cis-Undecaprenyl phosphate. di-trans,poly-cis-Undecaprenyl diphosphate + H2O <=> di-trans,poly-cis-Undecaprenyl phosphate + Orthophosphate (R05627, EC 3.6.1.27). Catalysed by undecaprenyl-diphosphatase: LAG73_18495; undecaprenyl-diphosphatase: LAG73_10680.
